Organism: Sphingorhabdus wooponensis. Proteins placed by automatic annotation (unreviewed entries).

Sub-pathway: UDP-alpha-D-glucuronate from UDP-alpha-D-glucose
Step 1 of 1: UDP-glucose 6-dehydrogenase (EC 1.1.1.22). Genes: D7D48_03465 (A0A3R8S4Y1)
  UDP-alpha-D-glucose + 2 NAD(+) + H2O = UDP-alpha-D-glucuronate + 2 NADH + 3 H(+) [RHEA:23596]

Pathway: UDP-alpha-D-glucuronate biosynthesis (nucleotide-sugar biosynthesis) in Sphingorhabdus wooponensis.
